L-histidine degradation into L-glutamate in Arsukibacterium tuosuense

Class: Amino-acid degradation. Proteins placed by automatic annotation (unreviewed entries).

Sub-pathway: N-formimidoyl-L-glutamate from L-histidine
Step 1 of 3: histidine ammonia-lyase (EC 4.3.1.3). Genes: hutH (SAMN06297280_3263, A0A285JCD2)
  L-histidine = trans-urocanate + NH4(+) [RHEA:21232]
Step 2 of 3: urocanate hydratase (EC 4.2.1.49). Genes: hutU (SAMN06297280_3264, A0A285JED2)
  4-imidazolone-5-propanoate = trans-urocanate + H2O [RHEA:13101]
Step 3 of 3: imidazolonepropionase (EC 3.5.2.7). Genes: hutI (SAMN06297280_3266, A0A285JBC3)
  4-imidazolone-5-propanoate + H2O = N-formimidoyl-L-glutamate [RHEA:23660]
